A KEGG organism pathway
Organism: Dolosigranulum pigrum (Prokaryotes > Bacteria > Bacilli > Dolosigranulum)
Genes are placed on KEGG's reference pathway by orthology. The organism may not use every step.

Reactions:
  5-Amino-6-(5'-phospho-D-ribitylamino)uracil => 5-Amino-6-(1-D-ribitylamino)uracil. 5-Amino-6-(5'-phospho-D-ribitylamino)uracil + H2O <=> 5-Amino-6-(1-D-ribitylamino)uracil + Orthophosphate (R07280, EC 3.1.3.104). Catalysed by 5-amino-6-(5-phospho-D-ribitylamino)uracil phosphatase: FNV33_06290.
  Riboflavin => FMN. ATP + Riboflavin <=> ADP + FMN (R00549, EC 2.7.1.26). Catalysed by riboflavin kinase / FMN adenylyltransferase: ribF (FNV33_04405).
  FMN => FAD. ATP + FMN <=> Diphosphate + FAD (R00161, EC 2.7.7.2). Catalysed by riboflavin kinase / FMN adenylyltransferase: ribF.
  Dimethylallyl diphosphate => Dimethylallyl phosphate. Dimethylallyl diphosphate + H2O <=> Dimethylallyl phosphate + Orthophosphate (R12896, EC 3.6.1.-). Catalysed by ADP-ribose diphosphatase: FNV33_06060.
  Prenol => Dimethylallyl phosphate. Prenol + ATP <=> Dimethylallyl phosphate + ADP (R12897, EC 2.7.1.-). Catalysed by hydroxyethylthiazole kinase: thiM (FNV33_05115).

Name of this pathway: Riboflavin metabolism - Dolosigranulum pigrum
KEGG pathway dpm00740
Class: Metabolism > Metabolism of cofactors and vitamins
